A KEGG organism pathway
Organism: Haloprofundus sp. MHR1 (Prokaryotes > Archaea > Methanobacteriota > Haloprofundus)
Derived from the reference map by orthology, which does not show that the pathway is active here.

## Genes
  trpE (FCF25_03250): anthranilate synthase component I [K01657; EC 4.1.3.27]
  FCF25_10940: anthranilate synthase component I family protein [K01657; EC 4.1.3.27]
  FCF25_03245: aminodeoxychorismate/anthranilate synthase component II [K01658; EC 4.1.3.27]
  FCF25_10945: aminodeoxychorismate/anthranilate synthase component II [K01658; EC 4.1.3.27]
  FCF25_06245: amino acid ABC transporter substrate-binding protein [K01999]
  FCF25_04860: branched-chain amino acid ABC transporter permease [K01997]
  FCF25_06240: branched-chain amino acid ABC transporter permease [K01997]
  FCF25_04865: branched-chain amino acid ABC transporter permease [K01998]
  FCF25_06235: branched-chain amino acid ABC transporter permease [K01998]
  FCF25_04870: ABC transporter ATP-binding protein [K01995]
  FCF25_06230: ATP-binding cassette domain-containing protein [K01995]
  FCF25_04875: ABC transporter ATP-binding protein [K01996]
  FCF25_06225: ABC transporter ATP-binding protein [K01996]
  FCF25_14290: N-acyl homoserine lactonase family protein [K13075; EC 3.1.1.81]
  FCF25_00805: long-chain fatty acid--CoA ligase [K01897; EC 6.2.1.3]
  FCF25_00955: long-chain fatty acid--CoA ligase [K01897; EC 6.2.1.3]
  FCF25_08255: ATP-dependent acyl-CoA ligase [K01897; EC 6.2.1.3]
  FCF25_13580: long-chain fatty acid--CoA ligase [K01897; EC 6.2.1.3]
  FCF25_02240: ABC transporter substrate-binding protein [K02035]
  FCF25_04150: peptide ABC transporter substrate-binding protein [K02035]
  FCF25_11850: twin-arginine translocation signal domain-containing protein [K02035]
  FCF25_02235: ABC transporter permease [K02033]
  FCF25_04145: ABC transporter permease [K02033]
  FCF25_11855: ABC transporter permease [K02033]
  FCF25_15185: ABC transporter permease [K02033]
  FCF25_02230: ABC transporter permease [K02034]
  FCF25_04140: ABC transporter permease [K02034]
  FCF25_11860: ABC transporter permease [K02034]
  FCF25_15180: ABC transporter permease [K02034]
  FCF25_02225: ABC transporter ATP-binding protein [K02031]
  FCF25_04135: ABC transporter ATP-binding protein [K02031]
  FCF25_11865: ABC transporter ATP-binding protein [K02031]
  FCF25_04130: ABC transporter ATP-binding protein [K02032]
  FCF25_04325: peptidase S8 [K14645; EC 3.4.21.-]
  secY (FCF25_03225): preprotein translocase subunit SecY [K03076]
  ftsY (FCF25_07270): signal recognition particle-docking protein FtsY [K03110]
  FCF25_07280: signal recognition particle protein [K03106; EC 3.6.5.4]
  FCF25_10070: peptidase S8 [K20486; EC 3.4.21.-]

Name of this pathway: Quorum sensing - Haloprofundus sp. MHR1
KEGG pathway halm02024
Class: Cellular Processes > Cellular community - prokaryotes
